Coenzyme A biosynthesis in Acinetobacter schindleri NIPH 900

Class: Cofactor biosynthesis. Proteins placed by automatic annotation (unreviewed entries).

Sub-pathway: CoA from (R)-pantothenate
Step 1 of 5: pantothenate kinase (EC 2.7.1.33). Genes: coaX (F965_03308, N8WIM2)
  (R)-pantothenate + ATP = (R)-4'-phosphopantothenate + ADP + H(+) [RHEA:16373]
Step 3 of 5: phosphopantothenoylcysteine decarboxylase (EC 4.1.1.36); phosphopantothenate--cysteine ligase (CTP) (EC 6.3.2.5). Genes: coaBC (F965_02233, N8Y009)
  N-[(R)-4-phosphopantothenoyl]-L-cysteine + H(+) = (R)-4'-phosphopantetheine + CO2 [RHEA:16793]
  (R)-4'-phosphopantothenate + L-cysteine + CTP = N-[(R)-4-phosphopantothenoyl]-L-cysteine + CMP + diphosphate + H(+) [RHEA:19397]
Step 4 of 5: pantetheine-phosphate adenylyltransferase (EC 2.7.7.3). Genes: coaD (F965_01701, N8XVH6)
  (R)-4'-phosphopantetheine + ATP + H(+) = 3'-dephospho-CoA + diphosphate [RHEA:19801]
Step 5 of 5: dephospho-CoA kinase (EC 2.7.1.24). Genes: coaE (F965_02792, N8WJF0)
  3'-dephospho-CoA + ATP = ADP + CoA + H(+) [RHEA:18245]
